NAD(+) biosynthesis in Sphaerospermopsis reniformis

Class: Cofactor biosynthesis. Proteins placed by automatic annotation (unreviewed entries).

Sub-pathway: iminoaspartate from L-aspartate (oxidase route)
Step 1 of 1: L-aspartate oxidase (EC 1.4.3.16). Genes: SR1949_26660 (A0A479ZY14)
  L-aspartate + O2 = iminosuccinate + H2O2 [RHEA:25876]

Sub-pathway: nicotinate D-ribonucleotide from nicotinate
Step 1 of 1: nicotinate phosphoribosyltransferase (EC 6.3.4.21). Genes: SR1949_27350 (A0A480A5V2)
  5-phospho-alpha-D-ribose 1-diphosphate + nicotinate + ATP + H2O = nicotinate beta-D-ribonucleotide + ADP + phosphate + diphosphate [RHEA:36163]

Sub-pathway: quinolinate from iminoaspartate
Step 1 of 1: quinolinate synthase (EC 2.5.1.72). Genes: nadA (SR1949_11060, A0A479ZWR7)
  iminosuccinate + dihydroxyacetone phosphate = quinolinate + phosphate + 2 H2O + H(+) [RHEA:25888]

Sub-pathway: nicotinate D-ribonucleotide from quinolinate
Step 1 of 1: nicotinate-nucleotide diphosphorylase (carboxylating) (EC 2.4.2.19). Genes: SR1949_23550 (A0A479ZXN6)
  nicotinate beta-D-ribonucleotide + CO2 + diphosphate = quinolinate + 5-phospho-alpha-D-ribose 1-diphosphate + 2 H(+) [RHEA:12733]

Sub-pathway: deamido-NAD(+) from nicotinate D-ribonucleotide
Step 1 of 1: nicotinate-nucleotide adenylyltransferase (EC 2.7.7.18). Genes: nadD (SR1949_27360, A0A479ZY76), nadD (SR1949_46000, A0A480ABI1)
  nicotinate beta-D-ribonucleotide + ATP + H(+) = deamido-NAD(+) + diphosphate [RHEA:22860]

Sub-pathway: NAD(+) from deamido-NAD(+) (L-Gln route)
Step 1 of 1: NAD(+) synthase (glutamine-hydrolyzing) (EC 6.3.5.1). Genes: nadE (SR1949_27380, A0A479ZYN6)
  deamido-NAD(+) + L-glutamine + ATP + H2O = L-glutamate + AMP + diphosphate + NAD(+) + H(+) [RHEA:24384]
